A KEGG organism pathway
Organism: Brassica rapa (field mustard) (Eukaryotes > Plants > Eudicots > Mustard family)
Derived from the reference map by orthology, which does not show that the pathway is active here.

[Reaction sequence 1]
Step 1: Pimeloyl-[acyl-carrier protein] => 8-Amino-7-oxononanoate. Pimeloyl-[acyl-carrier protein] + L-Alanine <=> 8-Amino-7-oxononanoate + Acyl-carrier protein + CO2 (R10124, EC 2.3.1.47). Catalysed by 8-amino-7-oxononanoate synthase: 103847272.
Step 2: New starting compound: Pimeloyl-CoA => 8-Amino-7-oxononanoate. Pimeloyl-CoA + L-Alanine <=> 8-Amino-7-oxononanoate + CoA + CO2 (R03210, EC 2.3.1.47). Catalysed by 8-amino-7-oxononanoate synthase: 103847272.
Step 3: 8-Amino-7-oxononanoate => 7,8-Diaminononanoate. S-Adenosyl-L-methionine + 8-Amino-7-oxononanoate <=> S-Adenosyl-4-methylthio-2-oxobutanoate + 7,8-Diaminononanoate (R03231, EC 2.6.1.62). Catalysed by bifunctional dethiobiotin synthetase / spermidine---8-amino-7-oxononanoate transaminase: 103845194, 103856746, 103871196.
Step 4: 7,8-Diaminononanoate => Dethiobiotin. ATP + 7,8-Diaminononanoate + CO2 <=> ADP + Orthophosphate + Dethiobiotin (R03182, EC 6.3.3.3). Catalysed by bifunctional dethiobiotin synthetase / spermidine---8-amino-7-oxononanoate transaminase: 103845194, 103856746, 103871196.
Step 5: Dethiobiotin => Biotin. Dethiobiotin + Sulfur donor + 2 S-Adenosyl-L-methionine + 2 e- + 2 H+ <=> Biotin + 2 L-Methionine + 2 5'-Deoxyadenosine (R01078, EC 2.8.1.6). Catalysed by biotin synthase: 103858066, 103866710.

[Reaction sequence 2 (genes listed for only part of it)]
Step 1: Malonyl-[acyl-carrier protein] => Malonyl-[acp] methyl ester. Reaction R09543. No gene is listed for this step.
Step 2: Malonyl-[acp] methyl ester => 3-Ketoglutaryl-[acp] methyl ester. Malonyl-[acp] methyl ester + Malonyl-[acyl-carrier protein] <=> 3-Ketoglutaryl-[acp] methyl ester + CO2 + Acyl-carrier protein (R10115, EC 2.3.1.179). Catalysed by 3-oxoacyl-[acyl-carrier-protein] synthase II: 103872929, 103830674, 103839618, 103831955, 103853696, 103827740, 103860306, 103852924.
Step 3: 3-Ketoglutaryl-[acp] methyl ester => 3-Hydroxyglutaryl-[acp] methyl ester. 3-Ketoglutaryl-[acp] methyl ester + NADPH + H+ <=> 3-Hydroxyglutaryl-[acp] methyl ester + NADP+ (R10116, EC 1.1.1.100). Catalysed by 3-oxoacyl-[acyl-carrier protein] reductase: 103845857, 103828233, 103839059, 103835584, 103829087, 103855205, 103863644.
Step 4: 3-Hydroxyglutaryl-[acp] methyl ester => Enoylglutaryl-[acp] methyl ester. 3-Hydroxyglutaryl-[acp] methyl ester <=> Enoylglutaryl-[acp] methyl ester + H2O (R10117, EC 4.2.1.59). Catalysed by 3-hydroxyacyl-[acyl-carrier-protein] dehydratase: 103850337, 103837905, 103864335, 103855855.
Step 5: Enoylglutaryl-[acp] methyl ester => Glutaryl-[acp] methyl ester. Enoylglutaryl-[acp] methyl ester + NADPH + H+ <=> Glutaryl-[acp] methyl ester + NADP+ (R10118, EC 1.3.1.10). Catalysed by enoyl-[acyl-carrier protein] reductase I: 103860354, 103860355.
Step 6: Glutaryl-[acp] methyl ester => 3-Ketopimeloyl-[acp] methyl ester. Glutaryl-[acp] methyl ester + Malonyl-[acyl-carrier protein] <=> 3-Ketopimeloyl-[acp] methyl ester + CO2 + Acyl-carrier protein (R10119, EC 2.3.1.179). Catalysed by 3-oxoacyl-[acyl-carrier-protein] synthase II: 103872929, 103830674, 103839618, 103831955, 103853696, 103827740, 103860306, 103852924.
Step 7: 3-Ketopimeloyl-[acp] methyl ester => 3-Hydroxypimeloyl-[acp] methyl ester. 3-Ketopimeloyl-[acp] methyl ester + NADPH + H+ <=> 3-Hydroxypimeloyl-[acp] methyl ester + NADP+ (R10120, EC 1.1.1.100). Catalysed by 3-oxoacyl-[acyl-carrier protein] reductase: 103845857, 103828233, 103839059, 103835584, 103829087, 103855205, 103863644.
Step 8: 3-Hydroxypimeloyl-[acp] methyl ester => Enoylpimeloyl-[acp] methyl ester. 3-Hydroxypimeloyl-[acp] methyl ester <=> Enoylpimeloyl-[acp] methyl ester + H2O (R10121, EC 4.2.1.59). Catalysed by 3-hydroxyacyl-[acyl-carrier-protein] dehydratase: 103850337, 103837905, 103864335, 103855855.
Step 9: Enoylpimeloyl-[acp] methyl ester => Pimeloyl-[acyl-carrier protein] methyl ester. Enoylpimeloyl-[acp] methyl ester + NADPH + H+ <=> Pimeloyl-[acyl-carrier protein] methyl ester + NADP+ (R10122, EC 1.3.1.10). Catalysed by enoyl-[acyl-carrier protein] reductase I: 103860354, 103860355.
Step 10: Pimeloyl-[acyl-carrier protein] methyl ester => Pimeloyl-[acyl-carrier protein]. Reaction R09725. No gene is listed for this step.

[Further reactions]
8-Amino-7-(carboxyamino)nonanoate => Dethiobiotin. 8-Amino-7-(carboxyamino)nonanoate + ATP <=> Dethiobiotin + ADP + Orthophosphate (R12934, EC 6.3.3.3). Catalysed by bifunctional dethiobiotin synthetase / spermidine---8-amino-7-oxononanoate transaminase: 103845194, 103856746, 103871196.
8-Amino-7-oxononanoate => 7,8-Diaminononanoate. Spermidine + 8-Amino-7-oxononanoate <=> N-(3-Aminopropyl)-4-aminobutanal + 7,8-Diaminononanoate (R13517, EC 2.6.1.127). Catalysed by bifunctional dethiobiotin synthetase / spermidine---8-amino-7-oxononanoate transaminase: 103845194, 103856746, 103871196.
Biotin => Biotinyl-5'-AMP. ATP + Biotin <=> Diphosphate + Biotinyl-5'-AMP (R01074, EC 6.3.4.10, 6.3.4.11, 6.3.4.15, 6.3.4.9). Catalysed by biotin---protein ligase: 103852453.
Biotinyl-5'-AMP => Holo-[carboxylase]. Biotinyl-5'-AMP + Apo-[carboxylase] <=> AMP + Holo-[carboxylase] (R05145, EC 6.3.4.10, 6.3.4.11, 6.3.4.15, 6.3.4.9). Catalysed by biotin---protein ligase: 103852453.

Name of this pathway: Biotin metabolism - Brassica rapa (field mustard)
KEGG pathway brp00780
Class: Metabolism > Metabolism of cofactors and vitamins

[Modules complete in this genome]
Biotin biosynthesis, pimeloyl-ACP/CoA => biotin (M00123)
